Chromatin organisation > organelle machinery > plastid nucleoid-associated activities
Triticum aestivum, MapMan bin assignment (PLAZA 5.0)

Identifier: 12.6.2
Parent bin: Chromatin organisation > organelle machinery
Child terms with annotated genes: Chromatin organisation > organelle machinery > plastid nucleoid-associated activities > DNA-binding factor (PEND) (3); Chromatin organisation > organelle machinery > plastid nucleoid-associated activities > regulatory protein (TCP34) (3)

Chromatin organisation > organelle machinery > plastid nucleoid-associated activities > DNA-binding factor (PEND) (3):
LOC123102668 LOC123110852 LOC123119865

Chromatin organisation > organelle machinery > plastid nucleoid-associated activities > regulatory protein (TCP34) (3):
LOC123113160 LOC123122680 LOC123104874
